EMBL GEMs Nitrincola nitratireducens AK23: Membrane Metabolism
Organism: Nitrincola nitratireducens AK23
9 reactions and 1 gene.
The model file names no subsystems; reactions are grouped by the subsystem or pathway that their identifiers have in BiGG, VMH, KEGG or MetaCyc, so a group may be only a fragment of its pathway.

reaction | equation | compartment | EC | gene rule | PMID
FASm220 | 3 H+ + (S)-Methylmalonyl-CoA + 2 NADPH + Arachidic acid -> CO2 + CoA + H2O + 2 NADP+ + Methyl behenic acid | cytosol | - | WP_081763838.1 | -
FASm240 | 3 H+ + (S)-Methylmalonyl-CoA + 2 NADPH + Methyl behenic acid -> CO2 + CoA + H2O + 2 NADP+ + Dimethyl lignoceric acid | cytosol | - | WP_081763838.1 | -
FASm260 | 3 H+ + (S)-Methylmalonyl-CoA + 2 NADPH + Dimethyl lignoceric acid -> CO2 + CoA + H2O + 2 NADP+ + Tri-methyl hexacosanoate | cytosol | - | WP_081763838.1 | -
FASm280 | 3 H+ + (S)-Methylmalonyl-CoA + 2 NADPH + Tri-methyl hexacosanoate -> CO2 + CoA + H2O + 2 NADP+ + Tetra-methyl octacosanoate | cytosol | - | WP_081763838.1 | -
PDIMAS | 2 H+ + 2 Tetra-methyl octacosanoate + Phthiocerol A -> 2 H2O + Phthiocerol dimycocerosate A (Mtb) | cytosol | - | - | -
PREPTHS | 14 H+ + 2 Malonyl-CoA + 2 (S)-Methylmalonyl-CoA + 10 NADPH + Eicosanoyl-ACP (n-C20:0) -> 2 CO2 + 4 CoA + 5 H2O + 10 NADP+ + Phthiocerol precursor bound ACP | cytosol | - | - | -
PREPHACPH | H2O + Phthiocerol precursor bound ACP -> Acyl carrier protein + H+ + Phthiocerol precursor | cytosol | - | - | -
PHTHDLS | H+ + Phthiocerol precursor -> CO2 + Phthiodolone | cytosol | - | - | -
PHTHS | S-Adenosyl-L-methionine + NADPH + Phthiodolone -> S-Adenosyl-L-homocysteine + NADP+ + Phthiocerol A | cytosol | - | - | -